A KEGG organism pathway
Organism: Hydrogenophaga crassostreae (Prokaryotes > Bacteria > Betaproteobacteria > Hydrogenophaga)
The steps and any description are KEGG's general ones. This genome's genes are matched to them by orthology.
Only part of this genome's gene assignments is listed here.

Reactions:
  L-Asparagine => L-Aspartate. L-Asparagine + H2O <=> L-Aspartate + Ammonia (R00485, EC 3.5.1.1). Catalysed by L-asparaginase: LPB072_12970.
  3-Cyano-L-alanine => gamma-Glutamyl-beta-cyanoalanine. 3-Cyano-L-alanine + L-Glutamate <=> gamma-Glutamyl-beta-cyanoalanine + H2O (R03970, EC 2.3.2.2). Catalysed by gamma-glutamyltranspeptidase / glutathione hydrolase: LPB072_15955.
  3-Aminopropiononitrile => gamma-Glutamyl-beta-aminopropiononitrile. 3-Aminopropiononitrile + L-Glutamate <=> gamma-Glutamyl-beta-aminopropiononitrile + H2O (R03971, EC 2.3.2.2). Catalysed by gamma-glutamyltranspeptidase / glutathione hydrolase: LPB072_15955.
  Dhurrin => (S)-4-Hydroxymandelonitrile. Dhurrin + H2O <=> (S)-4-Hydroxymandelonitrile + beta-D-Glucose (R10035, EC 3.2.1.21). Catalysed by beta-glucosidase: LPB072_14855.
  Glycine <=> L-Serine. 5,10-Methylenetetrahydrofolate + Glycine + H2O <=> Tetrahydrofolate + L-Serine (R00945, EC 2.1.2.1). Catalysed by glycine hydroxymethyltransferase: glyA (LPB072_08840), LPB072_15960.
  Prunasin => Mandelonitrile. Prunasin + H2O <=> Mandelonitrile + D-Glucose (R02558, EC 3.2.1.21). Catalysed by beta-glucosidase: LPB072_14855.
  Amygdalin => Prunasin. Prunasin + D-Glucose <=> Amygdalin + H2O (R02985, EC 3.2.1.21). Catalysed by beta-glucosidase: LPB072_14855.
  Lotaustralin => (2R)-2-Hydroxy-2-methylbutanenitrile. Lotaustralin + H2O <=> (2R)-2-Hydroxy-2-methylbutanenitrile + beta-D-Glucose (R10039, EC 3.2.1.21). Catalysed by beta-glucosidase: LPB072_14855.
  Linamarin => Acetone cyanohydrin. Linamarin + H2O <=> Acetone cyanohydrin + beta-D-Glucose (R10040, EC 3.2.1.21). Catalysed by beta-glucosidase: LPB072_14855.

This pathway is Cyanoamino acid metabolism - Hydrogenophaga crassostreae.
KEGG pathway hyl00460
Class: Metabolism > Metabolism of other amino acids
